# Ribosome - Borreliella garinii CIP 103362
KEGG pathway bgc03010
Organism: Borreliella garinii CIP 103362 (Prokaryotes > Bacteria > Spirochaetota > Borreliella)
Projected from a reference pathway through KEGG orthologs, so not all of it need apply to this organism.
Class: Genetic Information Processing > Translation

## Genes
  BLA33_03650: 30S ribosomal protein S1 [K02945]
  BLA33_03670: 30S ribosomal protein S2 [K02967]
  BLA33_01845: 30S ribosomal protein S3 [K02982]
  BLA33_01180: 30S ribosomal protein S4 [K02986]
  BLA33_01790: 30S ribosomal protein S5 [K02988]
  BLA33_03710: 30S ribosomal protein S6 [K02990]
  BLA33_02380: 30S ribosomal protein S7 [K02992]
  BLA33_01805: 30S ribosomal protein S8 [K02994]
  BLA33_02625: 30S ribosomal protein S9 [K02996]
  BLA33_01880: 30S ribosomal protein S10 [K02946]
  BLA33_01760: 30S ribosomal protein S11 [K02948]
  BLA33_02375: 30S ribosomal protein S12 [K02950]
  BLA33_01765: 30S ribosomal protein S13 [K02952]
  BLA33_01810: 30S ribosomal protein S14 [K02954]
  BLA33_00200: 30S ribosomal protein S15 [K02956]
  BLA33_00760: 30S ribosomal protein S16 [K02959]
  BLA33_01830: 30S ribosomal protein S17 [K02961]
  BLA33_03720: 30S ribosomal protein S18 [K02963]
  BLA33_01855: 30S ribosomal protein S19 [K02965]
  BLA33_03130: 30S ribosomal protein S20 [K02968]
  BLA33_03015: 30S ribosomal protein S21 [K02970]
  BLA33_02350: 50S ribosomal protein L1 [K02863]
  BLA33_01860: 50S ribosomal protein L2 [K02886]
  BLA33_01875: 50S ribosomal protein L3 [K02906]
  BLA33_01870: 50S ribosomal protein L4 [K02926]
  BLA33_01815: 50S ribosomal protein L5 [K02931]
  BLA33_01800: 50S ribosomal protein L6 [K02933]
  BLA33_02360: 50S ribosomal protein L7/L12 [K02935]
  BLA33_03725: 50S ribosomal protein L9 [K02939]
  BLA33_02355: 50S ribosomal protein L10 [K02864]
  BLA33_02345: 50S ribosomal protein L11 [K02867]
  BLA33_02620: 50S ribosomal protein L13 [K02871]
  BLA33_01825: 50S ribosomal protein L14 [K02874]
  BLA33_01780: 50S ribosomal protein L15 [K02876]
  BLA33_01840: 50S ribosomal protein L16 [K02878]
  BLA33_01750: 50S ribosomal protein L17 [K02879]
  BLA33_01795: 50S ribosomal protein L18 [K02881]
  BLA33_00740: 50S ribosomal protein L19 [K02884]
  BLA33_03365: 50S ribosomal protein L20 [K02887]
  BLA33_00335: 50S ribosomal protein L21 [K02888]
  BLA33_01850: 50S ribosomal protein L22 [K02890]
  BLA33_01865: 50S ribosomal protein L23 [K02892]
  BLA33_01820: 50S ribosomal protein L24 [K02895]
  BLA33_00290: 50S ribosomal protein L25/general stress protein Ctc [K02897]
  BLA33_00325: 50S ribosomal protein L27 [K02899]
  BLA33_02565: 50S ribosomal protein L28 [K02902]
  BLA33_01835: 50S ribosomal protein L29 [K02904]
  BLA33_01785: 50S ribosomal protein L30 [K02907]
  BLA33_03150: 50S ribosomal protein L31 [K02909]
  BLA33_00725: 50S ribosomal protein L32 [K02911]
  BLA33_02325: 50S ribosomal protein L33 [K02913]
  BLA33_02085: 50S ribosomal protein L34 [K02914]
  BLA33_03360: 50S ribosomal protein L35 [K02916]
  BLA33_01770: 50S ribosomal protein L36 [K02919]
  BLA33_02155: 16S ribosomal RNA [K01977]
  BLA33_02185: 23S ribosomal RNA [K01980]
  BLA33_02195: 23S ribosomal RNA [K01980]
  rrf (BLA33_02190): 5S ribosomal RNA [K01985]
  rrf (BLA33_02200): 5S ribosomal RNA [K01985]
